IMP biosynthesis via de novo pathway in Coniochaeta pulveracea

Class: Purine metabolism. Proteins placed by automatic annotation (unreviewed entries).

Sub-pathway: 5-amino-1-(5-phospho-D-ribosyl)imidazole from N(2)-formyl-N(1)-(5-phospho-D-ribosyl)glycinamide
Step 1 of 2: phosphoribosylformylglycinamidine synthase (EC 6.3.5.3). Genes: DL546_000235 (A0A420XZN2)
  N(2)-formyl-N(1)-(5-phospho-beta-D-ribosyl)glycinamide + L-glutamine + ATP + H2O = 2-formamido-N(1)-(5-O-phospho-beta-D-ribosyl)acetamidine + L-glutamate + ADP + phosphate + H(+) [RHEA:17129]
Step 2 of 2: phosphoribosylformylglycinamidine cyclo-ligase (EC 6.3.3.1); phosphoribosylamine--glycine ligase (EC 6.3.4.13). Genes: DL546_009212 (A0A420YJ55)
  2-formamido-N(1)-(5-O-phospho-beta-D-ribosyl)acetamidine + ATP = 5-amino-1-(5-phospho-beta-D-ribosyl)imidazole + ADP + phosphate + H(+) [RHEA:23032]
  5-phospho-beta-D-ribosylamine + glycine + ATP = N(1)-(5-phospho-beta-D-ribosyl)glycinamide + ADP + phosphate + H(+) [RHEA:17453]

Sub-pathway: 5-amino-1-(5-phospho-D-ribosyl)imidazole-4-carboxylate from 5-amino-1-(5-phospho-D-ribosyl)imidazole (carboxylase route)
Step 1 of 1: phosphoribosylaminoimidazole carboxylase (EC 4.1.1.21). Genes: ADE2 (DL546_006651, A0A420YBK9)
  5-amino-1-(5-phospho-D-ribosyl)imidazole-4-carboxylate + H(+) = 5-amino-1-(5-phospho-beta-D-ribosyl)imidazole + CO2 [RHEA:10792]

Sub-pathway: 5-amino-1-(5-phospho-D-ribosyl)imidazole-4-carboxamide from 5-amino-1-(5-phospho-D-ribosyl)imidazole-4-carboxylate
Step 2 of 2: adenylosuccinate lyase (EC 4.3.2.2). Genes: ADE13 (DL546_009816, A0A420YP95)
  (2S)-2-[5-amino-1-(5-phospho-beta-D-ribosyl)imidazole-4-carboxamido]succinate = 5-amino-1-(5-phospho-beta-D-ribosyl)imidazole-4-carboxamide + fumarate [RHEA:23920]
  N(6)-(1,2-dicarboxyethyl)-AMP = fumarate + AMP [RHEA:16853]

Sub-pathway: IMP from 5-formamido-1-(5-phospho-D-ribosyl)imidazole-4-carboxamide
Step 1 of 1: IMP cyclohydrolase (EC 3.5.4.10); phosphoribosylaminoimidazolecarboxamide formyltransferase (EC 2.1.2.3). Genes: ADE17 (DL546_008582, A0A420YFP8)
  IMP + H2O = 5-formamido-1-(5-phospho-D-ribosyl)imidazole-4-carboxamide [RHEA:18445]
  (6R)-10-formyltetrahydrofolate + 5-amino-1-(5-phospho-beta-D-ribosyl)imidazole-4-carboxamide = 5-formamido-1-(5-phospho-D-ribosyl)imidazole-4-carboxamide + (6S)-5,6,7,8-tetrahydrofolate [RHEA:22192]

Sub-pathway: N(1)-(5-phospho-D-ribosyl)glycinamide from 5-phospho-alpha-D-ribose 1-diphosphate
Step 1 of 2: amidophosphoribosyltransferase (EC 2.4.2.14). Genes: ADE4 (DL546_009561, A0A420YMA4)
  5-phospho-beta-D-ribosylamine + L-glutamate + diphosphate = 5-phospho-alpha-D-ribose 1-diphosphate + L-glutamine + H2O [RHEA:14905]

Not placed at a step:
Other members. Genes: ADE1 (DL546_004165, A0A420Y5T0)
